# Amino acid metabolism > glutamate group amino acid biosynthesis > glutamate-derived amino acids > ornithine > N-acetylglutamate synthase

Organism: Chenopodium quinoa
Source: MapMan bin assignment (MapMan store resource 546)

Genes assigned to this bin (2):
- aur62004014-ra
- aur62007523-ra

Identifier: 4.1.1.1.1
Parent bin: Amino acid metabolism > glutamate group amino acid biosynthesis > glutamate-derived amino acids > ornithine
